Purine salvage in Castellaniella defragrans 65Phen

Genome GCF_000612685.1 (Betaproteobacteria); 2 of 5 orthologous groups present.

- Apt, Adenine/guanine phosphoribosyltransferases (COG0503; EC 2.4.2.7): BN940_RS03295 (WP_043680129.1, 184 aa)
  AMP + diphosphate = 5-phospho-alpha-D-ribose 1-diphosphate + adenine
- Hpt1, Hypoxanthine phosphoribosyltransferase (COG2236; EC  2.4.2.8;EC 2.4.2.22): BN940_RS08095 (WP_043681940.1, 187 aa)
  IMP + diphosphate = hypoxanthine + 5-phospho-alpha-D-ribose 1-diphosphate; XMP + diphosphate = xanthine + 5-phospho-alpha-D-ribose 1-diphosphate
Not found in this genome: DeoD (COG0813), XapA (COG0005), HptA (COG0634)
